Organism: Chlamydomonas reinhardtii
Source: MapMan bin assignment (MapMan 3, JGI v5.5)

Genes assigned to this bin (41):
- CHLRE_01g011300v5 (uncharacterized protein)
- CHLRE_01g013300v5 (uncharacterized protein)
- CHLRE_01g028350v5 (uncharacterized protein)
- CHLRE_01g042450v5 (uncharacterized protein)
- CHLRE_02g088400v5 (uncharacterized protein)
- CHLRE_02g092000v5 (uncharacterized protein)
- CHLRE_02g116500v5 (uncharacterized protein)
- CHLRE_03g155700v5 (uncharacterized protein)
- CHLRE_03g180650v5 (uncharacterized protein)
- CHLRE_03g200655v5 (uncharacterized protein)
- CHLRE_03g203730v5 (uncharacterized protein)
- CHLRE_03g204350v5 (uncharacterized protein)
- CHLRE_06g251550v5 (uncharacterized protein)
- CHLRE_06g267750v5 (uncharacterized protein)
- CHLRE_06g281350v5 (uncharacterized protein)
- CHLRE_06g299650v5 (uncharacterized protein)
- CHLRE_07g313164v5 (uncharacterized protein)
- CHLRE_07g331500v5 (uncharacterized protein)
- CHLRE_07g335050v5 (uncharacterized protein)
- CHLRE_08g377700v5 (uncharacterized protein)
- CHLRE_09g397300v5 (uncharacterized protein)
- CHLRE_10g420550v5 (uncharacterized protein)
- CHLRE_10g420561v5 (uncharacterized protein)
- CHLRE_10g459050v5 (uncharacterized protein)
- CHLRE_10g464400v5 (uncharacterized protein)
- CHLRE_12g485500v5 (uncharacterized protein)
- CHLRE_12g486100v5 (uncharacterized protein)
- CHLRE_12g498500v5 (uncharacterized protein)
- CHLRE_12g500950v5 (uncharacterized protein)
- CHLRE_12g521450v5 (uncharacterized protein)
- CHLRE_13g568100v5 (uncharacterized protein)
- CHLRE_13g579901v5 (uncharacterized protein)
- CHLRE_14g617600v5 (uncharacterized protein)
- CHLRE_14g619100v5 (uncharacterized protein)
- CHLRE_14g619400v5 (uncharacterized protein)
- CHLRE_14g630550v5 (uncharacterized protein)
- CHLRE_16g670500v5 (uncharacterized protein)
- CHLRE_17g740600v5 (uncharacterized protein)
- CHLRE_17g746597v5 (uncharacterized protein)
- CHLRE_43g760497v5 (uncharacterized protein)
- Cre-1.g2717015

MapMan bin: protein > degradation > serine protease
Identifier: 29.5.5
Parent bin: protein > degradation
